Pathway: Styrene degradation - Isoalcanivorax pacificus
KEGG pathway apac00643
Organism: Isoalcanivorax pacificus (Prokaryotes > Bacteria > other Gammaproteobacteria > Isoalcanivorax)
Projected from a reference pathway through KEGG orthologs, so not all of it need apply to this organism.
Class: Metabolism > Xenobiotics biodegradation and metabolism

[Reactions]
  Acrylamide => Acrylic acid. Acrylic acid + Ammonia <=> Acrylamide + H2O (R05551, EC 3.5.1.4). Catalysed by amidase: S7S_11855, S7S_11705, S7S_12145.
  2-Hydroxy-6-oxoocta-2,4,7-trienoate => Acrylic acid + 2-Hydroxy-2,4-pentadienoate. 2-Hydroxy-6-oxoocta-2,4,7-trienoate + H2O <=> 2-Hydroxy-2,4-pentadienoate + Acrylic acid (R05362, EC 3.7.1.9). Catalysed by 2-hydroxymuconate-semialdehyde hydrolase: S7S_13285.
  2-Phenylacetamide => Phenylacetic acid. 2-Phenylacetamide + H2O <=> Phenylacetic acid + Ammonia (R02540, EC 3.5.1.4). Catalysed by amidase: S7S_11855, S7S_11705, S7S_12145.
